# Nucleocytoplasmic transport - Formica exsecta (narrow-headed ant)
KEGG pathway fex03013
Organism: Formica exsecta (narrow-headed ant) (Eukaryotes > Animals > Insects > Hymenoptera)
Genes are placed on KEGG's reference pathway by orthology. The organism may not use every step.
Class: Genetic Information Processing > Translation

The exchange of molecules between the nucleus and cytoplasm is mediated through nuclear pore complexes (NPCs) embedded in the nuclear envelope. The NPC is composed of highly conserved, distinct structural modules: the inner pore ring, the cytoplasmic and nuclear rings as well as the cytoplasmic filaments and the nuclear basket. Nuclear transport receptors (e.g. importins and exportins) mediate translocation of cargos through the NPC. Cargo proteins harbouring a nuclear export signal (NES) bind to exportins and Ran-GTP to form an export complex in the nucleoplasm. Nuclear export of bulk mRNA is provided by the non-karyopherin transport proteins TAP-p15 in a Ran-GTP-independent manner. Several EJC factors are known to function in mRNA export.

Genes:
  115233931: aladin [K14320]
  115238605: nucleoporin GLE1-like [K18723]
  115238632: nucleoporin GLE1-like [K18723]
  Dbp80 (115244560): DEAD-box helicase Dbp80-like isoform X1 [K18655; EC 5.6.2.7]
  115236498: mRNA export factor-like [K14298]
  Rae1 (115240156): mRNA export factor [K14298]
  Nup98-96 (115234332): nuclear pore complex protein Nup98-Nup96 [K14297]
  115244358: nuclear pore complex protein DDB_G0274915-like isoform X1 [K14297]
  Nup214 (115245448): nuclear pore complex protein Nup214 isoform X1 [K14317]
  mbo (115239672): nuclear pore complex protein Nup88 [K14318]
  115241274: E3 SUMO-protein ligase RanBP2 [K12172; EC 2.3.2.-]
  RanGAP (115239524): ran GTPase-activating protein 1 [K14319]
  lwr (115240481): SUMO-conjugating enzyme UBC9-B [K10577]
  115236829: small ubiquitin-related modifier-like [K12160]
  Sumo (115239969): small ubiquitin-related modifier 3 [K12160]
  Nup160 (115238713): nuclear pore complex protein Nup160 homolog [K14303]
  Nup75 (115234468): nuclear pore complex protein Nup85 [K14304]
  Sec13 (115240623): protein SEC13 homolog isoform X1 [K14004]
  Nup107 (115242682): nuclear pore complex protein Nup107 [K14301]
  Nup133 (115244465): nuclear pore complex protein Nup133 [K14300]
  Nup44A (115241368): nucleoporin SEH1 isoform X1 [K14299]
  Nup37 (115240500): nucleoporin Nup37 isoform X1 [K14302]
  Elys (115238651): protein ELYS isoform X1 [K25129]
  Nup62 (115233914): nuclear pore glycoprotein p62 [K14306]
  Nup58 (115233352): nuclear pore complex protein Nup58-like isoform X1 [K14307]
  Nup54 (115243463): nuclear pore complex protein Nup54-like [K14308]
  Nup205 (115232708): LOW QUALITY PROTEIN: nuclear pore complex protein Nup205 [K14310]
  Nup188 (115242635): LOW QUALITY PROTEIN: nucleoporin NUP188 homolog [K14311]
  Nup154 (115244676): nuclear pore complex protein Nup155 isoform X1 [K14312]
  115237972: nuclear pore complex protein Nup93-like [K14309]
  115243865: nucleoporin Nup35 [K14313]
  Ndc1 (115245490): nucleoporin NDC1 [K14315]
  Gp210 (115234822): LOW QUALITY PROTEIN: nuclear pore membrane glycoprotein 210 [K14314]
  Kr-h2 (115242440): Krueppel homolog 2 isoform X1 [K20724]
  Mgtor (115241282): LOW QUALITY PROTEIN: nucleoprotein TPR-like [K09291]
  Nup50 (115237547): nuclear pore complex protein Nup50 [K14295]
  115243047: LOW QUALITY PROTEIN: nuclear pore complex protein Nup153 [K14296]
  Pen (115236334): importin subunit alpha-1 [K15043]
  Kap-alpha3 (115243717): importin subunit alpha-3 isoform X1 [K23583]
  Kap-alpha1 (115237667): importin subunit alpha-7 isoform X1 [K15042]
  Fs(2)Ket (115239496): importin subunit beta-1 isoform X1 [K14293]
  Tnpo (115239027): transportin-1 isoform X1 [K18752]
  Tnpo-SR (115241646): transportin-3 isoform X1 [K15436]
  115235743: importin-4-like isoform X1 [K20221]
  Karybeta3 (115234232): importin-5 [K20222]
  msk (115239816): importin-7 isoform X1 [K20223]
  Ipo9 (115244267): importin-9 isoform X1 [K20224]
  Impbeta11 (115233593): LOW QUALITY PROTEIN: importin-11 [K25201]
  cdm (115236183): importin-13 isoform X1 [K25202]
  Snup (115238066): snurportin-1 [K13151]
  emb (115238368): exportin-1 [K14290]
  Cse1 (115245033): exportin-2 [K18423]
  115243452: exportin-4-like isoform X1 [K25203]
  Ranbp21 (115243593): LOW QUALITY PROTEIN: exportin-5 [K14289]
  ebo (115232788): exportin-6-A [K25204]
  Ranbp16 (115237922): exportin-7 isoform X1 [K18460]
  Ran (115243565): GTP-binding nuclear protein Ran [K07936]
  Ef-1a-f1 (115233749): elongation factor 1-alpha [K03231]
  EF1a-F2 (115234307): elongation factor 1-alpha [K03231]
  Phax (115246076): phosphorylated adapter RNA export protein [K14291]
  Cbp80 (115236172): nuclear cap-binding protein subunit 1 [K12882]
  Cbp20 (115245070): nuclear cap-binding protein subunit 2 [K12883]
  Nmd3 (115240962): 60S ribosomal export protein NMD3 [K07562]
  tsu (115244575): RNA-binding protein 8A isoform X1 [K12876]
  115244576: RNA-binding protein 8A-like [K12876]
  mago (115243403): protein mago nashi homolog [K12877]
  btz (115241651): protein CASC3-like isoform X1 [K14323]
  115237221: eukaryotic initiation factor 4A-III [K13025; EC 5.6.2.7]
  Acn (115241188): apoptotic chromatin condensation inducer in the nucleus isoform X1 [K12875]
  Bin1 (115235713): histone deacetylase complex subunit SAP18 [K14324]
  RnpS1 (115240488): RNA-binding protein with serine-rich domain 1-A [K14325]
  Pnn (115233985): pinin [K13114]
  Ref1 (115241416): THO complex subunit 4 [K12881]
  115246350: regulator of nonsense transcripts 1-like isoform X1 [K14326; EC 5.6.2.5, 5.6.2.3]
  115246366: regulator of nonsense transcripts 1-like [K14326; EC 5.6.2.5, 5.6.2.3]
  Upf2 (115242000): regulator of nonsense transcripts 2 [K14327]
  Upf3 (115243526): regulator of nonsense transcripts 3A isoform X1 [K14328]
  115234727: nuclear RNA export factor 1-like [K14284]
  nxf2 (115235788): nuclear RNA export factor 1 [K14284]
  115238065: nuclear RNA export factor 1-like [K14284]
  115238685: nuclear RNA export factor 1-like [K14284]
  Nxt1 (115239818): NTF2-related export protein isoform X1 [K14285]
  Hel25E (115233425): ATP-dependent RNA helicase WM6 [K12812; EC 5.6.2.7]
  115245400: serine/arginine repetitive matrix protein 1-like [K13171]
  Pym (115240249): partner of Y14 and mago isoform X1 [K14294]
  Hpr1 (115243268): THO complex subunit 1 isoform X1 [K12878]
  tho2 (115236130): THO complex subunit 2 isoform X1 [K12879]
  thoc5 (115244417): THO complex subunit 5 homolog [K13174]
  thoc6 (115239097): THO complex subunit 6 homolog [K13175]
  115245447: THO complex subunit 6-like [K13175]
  tex (115236308): THO complex subunit 3 [K12880]
